Organism: Homo sapiens
Evidence: text mining, prediction, high-throughput screens or automatic expansion of pathway diagrams; not curated as such by hand

Text-mined or predicted regulation:
- Transcription factors without a cited paper, each regulates transcription of [this gene product]: CTCF, ETS1, HNF4A, TFAP2C, ZNF263 [PAZAR, DoRothEA confidence D]; SP2 [ENCODE-proximal]

Target: ZKSCAN8
Identifier: Q15776
Protein name: Zinc finger protein with KRAB and SCAN domains 8